EMBL GEMs Ehrlichia canis str Jake: Nucleotide Salvage Pathway
Organism: Ehrlichia canis str Jake
48 reactions and 18 genes.
The model file names no subsystems; reactions are grouped by the subsystem or pathway that their identifiers have in BiGG, VMH, KEGG or MetaCyc, so a group may be only a fragment of its pathway.

1. 3'-nucleotidase (AMP) (periplasm) (3NTD7pp), EC 3.1.3.6
   3'-AMP + H2O → Adenosine + Phosphate  (periplasm)

2. Adenylate kinase (ADK1), EC 2.7.4.3
   AMP + ATP ⇌ 2 ADP  (cytosol)
   Genes: WP_011304704.1

3. Adentylate kinase (GTP) (ADK3), EC 2.7.4.4
   AMP + GTP ⇌ ADP + GDP  (cytosol)
   Genes: WP_011304704.1

4. Adentylate kinase (ITP) (ADK4)
   AMP + ITP ⇌ ADP + IDP  (cytosol)
   Genes: WP_011304704.1

5. Adenine phosphoribosyltransferase (ADPT), EC 2.4.2.8
   Adenine + 5-Phospho-alpha-D-ribose 1-diphosphate → AMP + Diphosphate  (cytosol)

6. Cytidylate kinase (CMP) (CYTK1), EC 2.7.4.25
   ATP + CMP ⇌ ADP + CDP  (cytosol)
   Genes: WP_011304727.1 or WP_011304868.1

7. Nucleoside-diphosphate kinase (ATP:CDP) (NDPK3), EC 2.7.4.6
   ATP + CDP ⇌ ADP + CTP  (cytosol)
   Genes: WP_081425148.1

8. Ribonucleoside triphosphate reductase  CTP (RNTR3), EC 1.17.4.2
   CTP + Reduced thioredoxin → DCTP + H2O + Oxidized thioredoxin  (cytosol)
   Genes: WP_044262205.1

9. DCTP deaminase (DCTPD), EC 3.5.4.13
   DCTP + H+ + H2O → DUTP + Ammonium  (cytosol)
   Genes: WP_011304816.1

10. DUTP diphosphatase (DUTPDP), EC 3.6.1.23
   DUTP + H2O → DUMP + H+ + Diphosphate  (cytosol)
   Genes: WP_011304641.1

11. 5'-nucleotidase (dUMP) (NTD1), EC 3.1.3.89
   DUMP + H2O → Deoxyuridine + Phosphate  (cytosol)
   Genes: WP_011304410.1

12. Deoxyuridine kinase (ATP:Deoxyuridine) (DURIK1), EC 2.7.1.21
   ATP + Deoxyuridine → ADP + DUMP + H+  (cytosol)

13. Uridylate kinase (dUMP) (URIDK2r), EC 2.7.4.9
   ATP + DUMP ⇌ ADP + DUDP  (cytosol)
   Genes: WP_011304727.1 or WP_011304868.1 or WP_011304888.1

14. Nucleoside-diphosphate kinase (ATP:dUDP) (NDPK6), EC 2.7.4.6
   ATP + DUDP ⇌ ADP + DUTP  (cytosol)
   Genes: WP_081425148.1

15. Nucleoside-diphosphate kinase (ATP:dCDP) (NDPK7), EC 2.7.4.6
   ATP + DCDP ⇌ ADP + DCTP  (cytosol)
   Genes: WP_081425148.1

16. Ribonucleoside-diphosphate reductase (CDP) (RNDR3), EC 1.17.4.1
   CDP + Reduced thioredoxin → DCDP + H2O + Oxidized thioredoxin  (cytosol)
   Genes: WP_044262205.1 or (WP_011304432.1 and WP_011304679.1)

17. Cytidylate kinase (dCMP) (CYTK2), EC 2.7.4.25
   ATP + DCMP ⇌ ADP + DCDP  (cytosol)
   Genes: WP_011304727.1 or WP_011304868.1

18. Deoxyadenylate kinase (DADK), EC 2.7.4.3
   ATP + DAMP ⇌ ADP + DADP  (cytosol)
   Genes: WP_011304704.1 or WP_011304999.1

19. Nucleoside-diphosphate kinase (ATP:dADP) (NDPK8), EC 2.7.4.6
   ATP + DADP ⇌ ADP + DATP  (cytosol)
   Genes: WP_081425148.1

20. Deoxyguanylate kinase (dGMP:ATP) (DGK1), EC 2.7.4.8
   ATP + DGMP ⇌ ADP + DGDP  (cytosol)
   Genes: WP_011304790.1

21. Nucleoside-diphosphate kinase (ATP:dGDP) (NDPK5), EC 2.7.4.6
   ATP + DGDP ⇌ ADP + DGTP  (cytosol)
   Genes: WP_081425148.1

22. Nucleoside triphosphate tripolyhydrolase (NTPTP1), EC 3.1.5.1
   DGTP + H2O → Deoxyguanosine + Inorganic triphosphate  (cytosol)
   Genes: WP_011304485.1

23. Diguanylate cyclase (DGUNC)
   2 GTP → 2 Diphosphate + Cyclic diguanosine monophosphate  (cytosol)
   Genes: WP_011304426.1 or WP_011304777.1 or WP_011304778.1

24. Linear diguanylate phosphodiesterase (LDGUNPD)
   H2O + 5-Phosphoguanylyl(3->5)guanosine → 2 GMP + H+  (cytosol)

25. Guanylate kinase (GMP:ATP) (GK1), EC 2.7.4.8
   ATP + GMP ⇌ ADP + GDP  (cytosol)
   Genes: WP_011304790.1

26. 5'-nucleotidase (GMP) (NTD9), EC 3.1.3.5
   GMP + H2O → Guanosine + Phosphate  (cytosol)
   Genes: WP_011304410.1

27. Guanosine kinase (GSNK), EC 2.7.1.73
   ATP + Guanosine → ADP + GMP + H+  (cytosol)

28. Nucleoside-diphosphate kinase (ATP:GDP) (NDPK1), EC 2.7.4.6
   ATP + GDP ⇌ ADP + GTP  (cytosol)
   Genes: WP_081425148.1

29. Nucleoside-diphosphate kinase (ATP:UDP) (NDPK2), EC 2.7.4.6
   ATP + UDP ⇌ ADP + UTP  (cytosol)
   Genes: WP_081425148.1

30. Ribonucleoside triphosphate reductase  UTP (RNTR4), EC 1.17.4.2
   Reduced thioredoxin + UTP → DUTP + H2O + Oxidized thioredoxin  (cytosol)
   Genes: WP_044262205.1

31. Nicotinate-nucleotide adenylyltransferase (NNATr), EC 2.7.7.18
   ATP + H+ + Nicotinate D-ribonucleotide ⇌ Deamino-NAD+ + Diphosphate  (cytosol)
   Genes: WP_011304397.1

32. 5'-nucleotidase (XMP) (NTD10), EC 3.1.3.5
   H2O + Xanthosine 5'-phosphate → Phosphate + Xanthosine  (cytosol)
   Genes: WP_011304410.1

33. 5'-nucleotidase (dIMP) (NTD12)
   DIMP + H2O → Deoxyinosine + Phosphate  (cytosol)
   Genes: WP_011304410.1

34. 5'-nucleotidase (dCMP) (NTD3), EC 3.1.3.89
   DCMP + H2O → Deoxycytidine + Phosphate  (cytosol)
   Genes: WP_011304410.1

35. 5'-nucleotidase (CMP) (NTD4), EC 3.1.3.91
   CMP + H2O → Cytidine + Phosphate  (cytosol)
   Genes: WP_011304410.1

36. 5'-nucleotidase (AMP) (NTD7), EC 3.1.3.5
   AMP + H2O → Adenosine + Phosphate  (cytosol)
   Genes: WP_011304410.1

37. Adenosine kinase (ADNK1), EC 2.7.1.74
   Adenosine + ATP → ADP + AMP + H+  (cytosol)
   Genes: WP_011304704.1

38. 5'-nucleotidase (dGMP) (NTD8), EC 3.1.3.89
   DGMP + H2O → Deoxyguanosine + Phosphate  (cytosol)
   Genes: WP_011304410.1

39. Ribonucleoside-diphosphate reductase (ADP) (RNDR1), EC 1.17.4.1
   ADP + Reduced thioredoxin → DADP + H2O + Oxidized thioredoxin  (cytosol)
   Genes: WP_044262205.1 or (WP_011304432.1 and WP_011304679.1)

40. Ribonucleoside-diphosphate reductase (GDP) (RNDR2), EC 1.17.4.1
   GDP + Reduced thioredoxin → DGDP + H2O + Oxidized thioredoxin  (cytosol)
   Genes: WP_044262205.1 or (WP_011304432.1 and WP_011304679.1)

41. Ribonucleoside-diphosphate reductase (UDP) (RNDR4), EC 1.17.4.1
   Reduced thioredoxin + UDP → DUDP + H2O + Oxidized thioredoxin  (cytosol)
   Genes: WP_044262205.1 or (WP_011304432.1 and WP_011304679.1)

42. Ribonucleoside triphosphate reductase  ATP (RNTR1), EC 1.17.4.2
   ATP + Reduced thioredoxin → DATP + H2O + Oxidized thioredoxin  (cytosol)
   Genes: WP_044262205.1

43. Ribonucleoside triphosphate reductase  GTP (RNTR2), EC 1.17.4.2
   GTP + Reduced thioredoxin → DGTP + H2O + Oxidized thioredoxin  (cytosol)
   Genes: WP_044262205.1

44. UMP kinase (UMPK), EC 2.7.4.4
   ATP + UMP ⇌ ADP + UDP  (cytosol)
   Genes: WP_011304727.1 or WP_011304868.1

45. DTMP kinase (DTMPK), EC 2.7.4.9
   ATP + DTMP ⇌ ADP + DTDP  (cytosol)
   Genes: WP_011304888.1

46. Nucleoside-diphosphate kinase (ATP:dTDP) (NDPK4), EC 2.7.4.6
   ATP + DTDP ⇌ ADP + DTTP  (cytosol)
   Genes: WP_081425148.1

47. 5'-nucleotidase (dTMP) (NTD5), EC 3.1.3.89
   DTMP + H2O → Phosphate + Thymidine  (cytosol)
   Genes: WP_011304410.1

48. Thymidine kinase (ATP:thymidine) (TMDK1), EC 2.7.1.21
   ATP + Thymidine → ADP + DTMP + H+  (cytosol)